Pathway: Monobactam biosynthesis - Constantimarinum furrinae
KEGG pathway alti00261
Organism: Constantimarinum furrinae (Prokaryotes > Bacteria > Bacteroidota > Constantimarinum)
Genes are placed on KEGG's reference pathway by orthology. The organism may not use every step.
Only part of this genome's gene assignments is listed here.
Class: Metabolism > Biosynthesis of other secondary metabolites

Monobactams are beta-lactam antibiotics containing a monocyclic beta-lactam nucleus, which is structurally different from penicillin and cephalosporin core structures with another fused ring. This diagram shows biosynthesis of nocardicin A, a naturally occurring monobactam, via the pentapeptide formed by condensation of L-4-hydroxyphenylglycine (L-pHPG), L-arginine and L-serine. Other naturally occurring monobactams are also shown but the biosynthetic pathway is not yet fully characterized. Sulfazecin and other 3-aminomonobactamic acid derivatives are derived from serine or threonine, and tabtoxinine-beta-lactam is a phytotoxin. Aztreonam, a synthetic monobactam originally isolated as SQ 26,180 from Chromobacterium violaceum, is the first clinically used monobactam.

## Reactions
  L-Aspartate => 4-Phospho-L-aspartate. ATP + L-Aspartate <=> ADP + 4-Phospho-L-aspartate (R00480, EC 2.7.2.4). Catalysed by aspartate kinase: ALE3EI_1087.
  Sulfate => Adenylyl sulfate. ATP + Sulfate <=> Diphosphate + Adenylyl sulfate (R00529, EC 2.7.7.4). Catalysed by sulfate adenylyltransferase subunit 1: ALE3EI_2419; sulfate adenylyltransferase subunit 2: ALE3EI_2420.
